# Two-component system - Actinobacillus delphinicola
KEGG pathway adp02020
Organism: Actinobacillus delphinicola (Prokaryotes > Bacteria > other Gammaproteobacteria > Actinobacillus)
Genes are placed on KEGG's reference pathway by orthology. The organism may not use every step.
Class: Environmental Information Processing > Signal transduction

Interactions and regulation (reference wiring, genes placed by orthology)
* Key: -> activation, -| inhibition, => induced expression, =| repressed expression, --- binding, -+- dissociation, ..> indirect effect, -/- lost interaction, ... state change.
* Nitrate/Nitrite is linked to narX (relation type not given)
* narX -> narL (phosphorylation)
* narL => fdnG
* D-Glucose 6-phosphate is linked to uhpC (relation type not given)
* Ubiquinone/Menaquinone/2-Demethylmenaquinone -| arcB
* arcB -> arcA (phosphorylation)
* glnD -> glnB

Genes
* torC2 (NCTC12871_01051): cytochrome c-type protein [K03532]
* torA (NCTC12871_01052): trimethylamine-n-oxide reductase [K07811; EC 1.7.2.3]
* torD (NCTC12871_01053): chaperone protein TorD [K03533]
* arcB (NCTC12871_00460): sensor histidine kinase [K07648; EC 2.7.13.3]
* arcA (NCTC12871_01306): two-component response regulator [K07773]
* dnaA (NCTC12871_01028): chromosomal replication initiation protein [K02313]
* citC (NCTC12871_00515): citrate lyase ligase [K01910; EC 6.2.1.22]
* citD (NCTC12871_00516): citrate lyase subunit gamma [K01646]
* citE (NCTC12871_00517): citrate lyase subunit beta [K01644; EC 4.1.3.34]
* citF (NCTC12871_00518): citrate lyase subunit alpha [K01643; EC 2.8.3.10]
* NCTC12871_00519: Holo-ACP synthase, triphosphoribosyl-dephospho-CoA synthase [K13927; EC 2.7.7.61, 2.4.2.52]
* dcuB (NCTC12871_01048): anaerobic C4-dicarboxylate transporter [K07792]
* dcuB2 (NCTC12871_01435): anaerobic C4-dicarboxylate transporter [K07792]
* yhjX (NCTC12871_00369): putative oxalate/formate antiporter [K08177]
* narX (NCTC12871_01125): nitrate/nitrite sensor protein NarQ [K07674; EC 2.7.13.3]
* narL (NCTC12871_00717): two component LuxR family transcriptional regulator [K07685]
* narG (NCTC12871_01270): anaerobic dimethyl sulfoxide reductase subunit A [K00370; EC 1.7.5.1, 1.7.99.-]
* narH (NCTC12871_01271): dimethylsulfoxide reductase chain B [K00371; EC 1.7.5.1, 1.7.99.-]
* narI (NCTC12871_01273): Respiratory nitrate reductase 1 gamma chain [K00374; EC 1.7.5.1, 1.7.99.-]
* narJ (NCTC12871_01272): Redox enzyme maturation protein NarJ [K00373]
* fdnG (NCTC12871_00141): formate dehydrogenase subunit alpha [K08348; EC 1.17.5.3]
* frdA (NCTC12871_01408): fumarate reductase flavoprotein subunit [K00244; EC 1.3.5.1]
* frdB (NCTC12871_01407): fumarate reductase iron-sulfur subunit [K00245; EC 1.3.5.1]
* frdC (NCTC12871_01406): fumarate reductase subunit C [K00246]
* frdD (NCTC12871_01405): fumarate reductase subunit D [K00247]
* uhpC (NCTC12871_01020): regulatory protein UhpC [K07783]
* csrA (NCTC12871_00538): carbon storage regulator [K03563]
* NCTC12871_00291: flp operon protein Flp1 [K02651]
* NCTC12871_00292: flp operon protein Flp1 [K02651]
* NCTC12871_01400: flp operon protein Flp1 [K02651]
* NCTC12871_01714: flp operon protein Flp1 [K02651]
* NCTC12871_00289: flp operon protein C [K02279]
* NCTC12871_01397: flp operon protein C [K02279]
* NCTC12871_01712: flp operon protein C [K02279]
* pulD_1 (NCTC12871_00288): rough colony protein A [K02280]
* pulD_2 (NCTC12871_01396): rough colony protein A [K02280]
* pulD_3 (NCTC12871_01711): rough colony protein A [K02280]
* NCTC12871_00286: Flp pilus assembly protein, ATPase [K02282]
* tadZ (NCTC12871_01394): Flp pilus assembly protein, ATPase [K02282]
* NCTC12871_01709: Flp pilus assembly protein, ATPase [K02282]
* tadA_1 (NCTC12871_00285): tight adherence protein A [K02283; EC 7.4.2.8]
* tadA_3 (NCTC12871_01393): tight adherence protein A [K02283; EC 7.4.2.8]
* tadA_4 (NCTC12871_01708): tight adherence protein A [K02283; EC 7.4.2.8]
* tadB_1 (NCTC12871_00284): Flp pilus assembly protein [K12510]
* tadB_2 (NCTC12871_01392): Flp pilus assembly protein [K12510]
* tadB_3 (NCTC12871_01707): Flp pilus assembly protein [K12510]
* tadC_1 (NCTC12871_00283): Flp pilus assembly protein [K12511]
* tadC_2 (NCTC12871_01391): Flp pilus assembly protein [K12511]
* tadC_3 (NCTC12871_01706): Flp pilus assembly protein [K12511]
* glnD (NCTC12871_01680): PII uridylyl-transferase [K00990; EC 2.7.7.59]
* glnB (NCTC12871_01521): nitrogen regulatory protein P-II [K04751]
* glnA (NCTC12871_01544): glutamine synthetase [K01915; EC 6.3.1.2]
* glpT_2 (NCTC12871_00905): sn-glycerol-3-phosphate transporter [K11382]
* crp (NCTC12871_00581): cAMP-regulatory protein [K10914]
* glsA1 (NCTC12871_01056): Glutaminase 1 [K01425; EC 3.5.1.2]
* cydA (NCTC12871_01257): cytochrome bd ubiquinol oxidase subunit I [K00425; EC 7.1.1.7]
* cydB (NCTC12871_01258): cytochrome d ubiquinol oxidase subunit II [K00426; EC 7.1.1.7]
